Pathway: Phenylalanine, tyrosine and tryptophan biosynthesis - Pseudomonas tohonis
KEGG pathway ptw00400
Organism: Pseudomonas tohonis (Prokaryotes > Bacteria > other Gammaproteobacteria > Pseudomonas)
The steps and any description are KEGG's general ones. This genome's genes are matched to them by orthology.
Class: Metabolism > Amino acid metabolism

Shikimate pathway, phosphoenolpyruvate + erythrose-4P => chorismate (module M00022, complete in this genome):
Step 1: Phosphoenolpyruvate + D-Erythrose 4-phosphate => 2-Dehydro-3-deoxy-D-arabino-heptonate 7-phosphate. Phosphoenolpyruvate + D-Erythrose 4-phosphate + H2O <=> 2-Dehydro-3-deoxy-D-arabino-heptonate 7-phosphate + Orthophosphate (R01826, EC 2.5.1.54). Catalysed by 3-deoxy-7-phosphoheptulonate synthase: TUM18999_19460, TUM18999_37250, TUM18999_08540.
Step 2: 2-Dehydro-3-deoxy-D-arabino-heptonate 7-phosphate => 3-Dehydroquinate. 2-Dehydro-3-deoxy-D-arabino-heptonate 7-phosphate <=> 3-Dehydroquinate + Orthophosphate (R03083, EC 4.2.3.4). Catalysed by 3-dehydroquinate synthase: TUM18999_31320, aroB (TUM18999_56080).
Step 3: 3-Dehydroquinate <=> 3-Dehydroshikimate. 3-Dehydroquinate <=> 3-Dehydroshikimate + H2O (R03084, EC 4.2.1.10). Catalysed by 3-dehydroquinate dehydratase II: aroQ2 (TUM18999_29470), aroQ1 (TUM18999_54090).
Step 4: 3-Dehydroshikimate <=> Shikimate. Shikimate + NADP+ <=> 3-Dehydroshikimate + NADPH + H+ (R02413, EC 1.1.1.25). Catalysed by shikimate dehydrogenase: aroE_1 (TUM18999_00240).
Step 5: Shikimate => Shikimate 3-phosphate. ATP + Shikimate <=> ADP + Shikimate 3-phosphate (R02412, EC 2.7.1.71). Catalysed by shikimate kinase: aroK (TUM18999_56090).
Step 6: Shikimate 3-phosphate <=> 5-O-(1-Carboxyvinyl)-3-phosphoshikimate. Phosphoenolpyruvate + Shikimate 3-phosphate <=> Orthophosphate + 5-O-(1-Carboxyvinyl)-3-phosphoshikimate (R03460, EC 2.5.1.19). Catalysed by cyclohexadieny/prephenate dehydrogenase / 3-phosphoshikimate 1-carboxyvinyltransferase: aroA (TUM18999_16600).
Step 7: 5-O-(1-Carboxyvinyl)-3-phosphoshikimate => Chorismate. 5-O-(1-Carboxyvinyl)-3-phosphoshikimate <=> Chorismate + Orthophosphate (R01714, EC 4.2.3.5). Catalysed by chorismate synthase: aroC (TUM18999_23250).

Tryptophan biosynthesis, chorismate => tryptophan (module M00023, complete in this genome):
Step 1: Chorismate => Anthranilate. Chorismate + Ammonia <=> Anthranilate + Pyruvate + H2O (R00985, EC 4.1.3.27). Catalysed by anthranilate synthase component I: trpE (TUM18999_07660); anthranilate synthase component II: trpG (TUM18999_07670). Alternatively: Chorismate + L-Glutamine <=> Anthranilate + Pyruvate + L-Glutamate (R00986, EC 4.1.3.27). Catalysed by anthranilate synthase component I: trpE; anthranilate synthase component II: trpG.
Step 2: Anthranilate <=> N-(5-Phospho-D-ribosyl)anthranilate. N-(5-Phospho-D-ribosyl)anthranilate + Diphosphate <=> Anthranilate + 5-Phospho-alpha-D-ribose 1-diphosphate (R01073, EC 2.4.2.18). Catalysed by anthranilate phosphoribosyltransferase: trpD (TUM18999_07680).
Step 3: N-(5-Phospho-D-ribosyl)anthranilate <=> 1-(2-Carboxyphenylamino)-1-deoxy-D-ribulose 5-phosphate (R03509, EC 5.3.1.24). Catalysed by phosphoribosylanthranilate isomerase: trpF (TUM18999_17100).
Step 4: 1-(2-Carboxyphenylamino)-1-deoxy-D-ribulose 5-phosphate <=> Indoleglycerol phosphate. 1-(2-Carboxyphenylamino)-1-deoxy-D-ribulose 5-phosphate <=> Indoleglycerol phosphate + CO2 + H2O (R03508, EC 4.1.1.48). Catalysed by indole-3-glycerol phosphate synthase: trpC (TUM18999_07690).
Step 5: Indoleglycerol phosphate <=> L-Tryptophan. L-Serine + Indoleglycerol phosphate <=> L-Tryptophan + D-Glyceraldehyde 3-phosphate + H2O (R02722, EC 4.2.1.20). Catalysed by tryptophan synthase alpha chain: trpA (TUM18999_00310); tryptophan synthase beta chain: trpB (TUM18999_00320).

Phenylalanine biosynthesis, chorismate => phenylpyruvate => phenylalanine (module M00024, complete in this genome):
Step 1: Chorismate <=> Prephenate (R01715, EC 5.4.99.5). Catalysed by chorismate mutase / prephenate dehydratase: pheA (TUM18999_16580).
Step 2: Prephenate => Phenylpyruvate. Prephenate <=> Phenylpyruvate + H2O + CO2 (R01373, EC 4.2.1.51). Catalysed by chorismate mutase / prephenate dehydratase: pheA.
Step 3: Phenylpyruvate <=> L-Phenylalanine. L-Phenylalanine + 2-Oxoglutarate <=> Phenylpyruvate + L-Glutamate (R00694, EC 2.6.1.1, 2.6.1.57, 2.6.1.9). Catalysed by aspartate aminotransferase: phhC (TUM18999_42740); histidinol-phosphate aminotransferase: hisC1 (TUM18999_13030), hisC2 (TUM18999_16590); aromatic-amino-acid transaminase: aspC (TUM18999_16840).

Tyrosine biosynthesis, chorismate => arogenate => tyrosine (module M00040, complete in this genome):
Step 1: Chorismate <=> Prephenate. Reaction R01715 (pheA), as in step 1 of module M00024.
Step 2: Prephenate => L-Arogenate. Oxaloacetate + L-Arogenate <=> L-Aspartate + Prephenate (R01731, EC 2.6.1.57). Catalysed by aromatic-amino-acid transaminase: aspC.
Step 3: L-Arogenate => L-Tyrosine. L-Arogenate + NAD+ <=> L-Tyrosine + CO2 + NADH + H+ (R00732, EC 1.3.1.43). Catalysed by cyclohexadieny/prephenate dehydrogenase / 3-phosphoshikimate 1-carboxyvinyltransferase: aroA.

Tyrosine biosynthesis, chorismate => HPP => tyrosine (module M00025, partly present):
Step 1: Chorismate <=> Prephenate. Reaction R01715 (pheA), as in step 1 of module M00024.
Step 2: Prephenate <=> 3-(4-Hydroxyphenyl)pyruvate. Prephenate + NAD+ <=> 3-(4-Hydroxyphenyl)pyruvate + CO2 + NADH + H+ (R01728, EC 1.3.1.12). Catalysed by cyclohexadieny/prephenate dehydrogenase / 3-phosphoshikimate 1-carboxyvinyltransferase: aroA.
Step 3: 3-(4-Hydroxyphenyl)pyruvate <=> L-Tyrosine. L-Tyrosine + 2-Oxoglutarate <=> 3-(4-Hydroxyphenyl)pyruvate + L-Glutamate (R00734, EC 2.6.1.1, 2.6.1.57, 2.6.1.9). Catalysed by aspartate aminotransferase: phhC; histidinol-phosphate aminotransferase: hisC1, hisC2; aromatic-amino-acid transaminase: aspC.

Further reactions:
  L-Arogenate => L-Phenylalanine. L-Arogenate <=> L-Phenylalanine + H2O + CO2 (R00691, EC 4.2.1.51). Catalysed by chorismate mutase / prephenate dehydratase: pheA.
  3-Dehydroshikimate => 3,4-Dihydroxybenzoate. 3-Dehydroshikimate <=> 3,4-Dihydroxybenzoate + H2O (R01627, EC 4.2.1.118). Catalysed by 3-dehydroshikimate dehydratase: TUM18999_29870.
  Shikimate <=> 3-Dehydroshikimate. Shikimate + NAD+ <=> 3-Dehydroshikimate + NADH + H+ (R06847, EC 1.1.1.24). Catalysed by quinate/shikimate dehydrogenase (NAD+): aroE_3 (TUM18999_29460).
  Indoleglycerol phosphate <=> Indole. Indoleglycerol phosphate <=> Indole + D-Glyceraldehyde 3-phosphate (R02340, EC 4.2.1.20). Catalysed by tryptophan synthase alpha chain: trpA; tryptophan synthase beta chain: trpB.
  Indole => L-Tryptophan. L-Serine + Indole <=> L-Tryptophan + H2O (R00674, EC 4.2.1.20). Catalysed by tryptophan synthase alpha chain: trpA; tryptophan synthase beta chain: trpB.
  L-Phenylalanine => L-Tyrosine. Tetrahydrobiopterin + L-Phenylalanine + Oxygen <=> Dihydrobiopterin + L-Tyrosine + H2O (R01795, EC 1.14.16.1). Catalysed by phenylalanine-4-hydroxylase: phhA (TUM18999_42720).
  Quinate <=> 3-Dehydroquinate. Quinate + NAD+ <=> 3-Dehydroquinate + NADH + H+ (R01872, EC 1.1.1.24). Catalysed by quinate/shikimate dehydrogenase (NAD+): aroE_3.
  6-Deoxy-5-ketofructose 1-phosphate + L-Aspartate 4-semialdehyde => 2-Amino-3,7-dideoxy-D-threo-hept-6-ulosonic acid. L-Aspartate 4-semialdehyde + 6-Deoxy-5-ketofructose 1-phosphate <=> 2-Amino-3,7-dideoxy-D-threo-hept-6-ulosonic acid + Hydroxypyruvaldehyde phosphate (R08568, EC 2.2.1.10). Catalysed by fructose-bisphosphate aldolase / 2-amino-3,7-dideoxy-D-threo-hept-6-ulosonate synthase: TUM18999_11980.

Modules complete in this genome:
  Shikimate pathway, phosphoenolpyruvate + erythrose-4P => chorismate (M00022)
  Tryptophan biosynthesis, chorismate => tryptophan (M00023)
  Phenylalanine biosynthesis, chorismate => phenylpyruvate => phenylalanine (M00024)
  Tyrosine biosynthesis, chorismate => arogenate => tyrosine (M00040)
